A KEGG organism pathway
Organism: Paenibacillus lycopersici (Prokaryotes > Bacteria > Bacilli > Paenibacillus)
The steps and any description are KEGG's general ones. This genome's genes are matched to them by orthology.

Reaction sequence 1 (genes listed for only part of it):
Step 1: GTP => Formamidopyrimidine nucleoside triphosphate. GTP + H2O <=> Formamidopyrimidine nucleoside triphosphate (R00428, EC 3.5.4.16). Catalysed by GTP cyclohydrolase IA: folE (GXP70_04370).
Step 2: Formamidopyrimidine nucleoside triphosphate => 2,5-Diaminopyrimidine nucleoside triphosphate. Formamidopyrimidine nucleoside triphosphate + H2O <=> 2,5-Diaminopyrimidine nucleoside triphosphate + Formate (R05046, EC 3.5.4.16). Catalysed by GTP cyclohydrolase IA: folE.
Step 3: 2,5-Diaminopyrimidine nucleoside triphosphate <=> 2,5-Diamino-6-(5'-triphosphoryl-3',4'-trihydroxy-2'-oxopentyl)-amino-4-oxopyrimidine (R05048, EC 3.5.4.16). Catalysed by GTP cyclohydrolase IA: folE.
Step 4: 2,5-Diamino-6-(5'-triphosphoryl-3',4'-trihydroxy-2'-oxopentyl)-amino-4-oxopyrimidine => 7,8-Dihydroneopterin 3'-triphosphate. 7,8-Dihydroneopterin 3'-triphosphate + H2O <=> 2,5-Diamino-6-(5'-triphosphoryl-3',4'-trihydroxy-2'-oxopentyl)-amino-4-oxopyrimidine (R04639, EC 3.5.4.16). Catalysed by GTP cyclohydrolase IA: folE.
Step 5: 7,8-Dihydroneopterin 3'-triphosphate => Dihydroneopterin phosphate. Reaction R04638. No gene is listed for this step.
Step 6: Dihydroneopterin phosphate => 7,8-Dihydroneopterin. Reaction R04621. No gene is listed for this step.
* Alternative to steps 5-6: 7,8-Dihydroneopterin 3'-triphosphate => 7,8-Dihydroneopterin. 7,8-Dihydroneopterin 3'-triphosphate + 3 H2O <=> 7,8-Dihydroneopterin + 3 Orthophosphate (R04620, EC 3.1.3.1). Catalysed by alkaline phosphatase: GXP70_19460.
Step 7: 7,8-Dihydroneopterin => 6-(Hydroxymethyl)-7,8-dihydropterin. 7,8-Dihydroneopterin <=> Glycolaldehyde + 6-(Hydroxymethyl)-7,8-dihydropterin (R03504, EC 4.1.2.25). Catalysed by 7,8-dihydroneopterin aldolase/epimerase/oxygenase: folB (GXP70_01155).
Step 8: 6-(Hydroxymethyl)-7,8-dihydropterin => 6-Hydroxymethyl-7,8-dihydropterin diphosphate. ATP + 6-(Hydroxymethyl)-7,8-dihydropterin <=> AMP + 6-Hydroxymethyl-7,8-dihydropterin diphosphate (R03503, EC 2.7.6.3). Catalysed by 2-amino-4-hydroxy-6-hydroxymethyldihydropteridine diphosphokinase: folK (GXP70_01160).
Step 9: From the product of step 7: 6-(Hydroxymethyl)-7,8-dihydropterin => Dihydropteroate. 6-(Hydroxymethyl)-7,8-dihydropterin + 4-Aminobenzoate <=> Dihydropteroate + H2O (R03066, EC 2.5.1.15). Catalysed by dihydropteroate synthase: folP (GXP70_01150).
Step 10: From the product of step 8: 6-Hydroxymethyl-7,8-dihydropterin diphosphate => Dihydropteroate. 6-Hydroxymethyl-7,8-dihydropterin diphosphate + 4-Aminobenzoate <=> Diphosphate + Dihydropteroate (R03067, EC 2.5.1.15). Catalysed by dihydropteroate synthase: folP.
Step 11: Dihydropteroate => Dihydrofolate. ATP + Dihydropteroate + L-Glutamate <=> ADP + Orthophosphate + Dihydrofolate (R02237, EC 6.3.2.12, 6.3.2.17). Catalysed by dihydrofolate synthase / folylpolyglutamate synthase: GXP70_20260.
Step 12: Dihydrofolate <=> Tetrahydrofolate. Tetrahydrofolate + NAD+ <=> Dihydrofolate + NADH + H+ (R00936, EC 1.5.1.3). Catalysed by dihydrofolate reductase: folA (GXP70_17850). Alternatively: Tetrahydrofolate + NADP+ <=> Dihydrofolate + NADPH + H+ (R00939, EC 1.5.1.3). Catalysed by dihydrofolate reductase: folA.

Reaction sequence 2:
Step 1: GTP => Formamidopyrimidine nucleoside triphosphate. Reaction R00428 (folE), as in step 1 of reaction sequence 1.
Step 2: Formamidopyrimidine nucleoside triphosphate => 2,5-Diaminopyrimidine nucleoside triphosphate. Reaction R05046 (folE), as in step 2 of reaction sequence 1.
Step 3: 2,5-Diaminopyrimidine nucleoside triphosphate => 2,5-Diamino-6-(5'-triphosphoryl-3',4'-trihydroxy-2'-oxopentyl)-amino-4-oxopyrimidine. Reaction R05048 (folE), as in step 3 of reaction sequence 1.
Step 4: 2,5-Diamino-6-(5'-triphosphoryl-3',4'-trihydroxy-2'-oxopentyl)-amino-4-oxopyrimidine => 7,8-Dihydroneopterin 3'-triphosphate. Reaction R04639 (folE), as in step 4 of reaction sequence 1.
Step 5: 7,8-Dihydroneopterin 3'-triphosphate => 6-Carboxy-5,6,7,8-tetrahydropterin. 7,8-Dihydroneopterin 3'-triphosphate + H2O <=> 6-Carboxy-5,6,7,8-tetrahydropterin + Acetaldehyde + Triphosphate (R09959, EC 4.1.2.50). Catalysed by 6-pyruvoyltetrahydropterin/6-carboxytetrahydropterin synthase: queD (GXP70_19685).
Step 6: 6-Carboxy-5,6,7,8-tetrahydropterin => 7-Carboxy-7-carbaguanine. 6-Carboxy-5,6,7,8-tetrahydropterin <=> 7-Carboxy-7-carbaguanine + Ammonia (R10002, EC 4.3.99.3). Catalysed by 7-carboxy-7-deazaguanine synthase: GXP70_19680.
Step 7: 7-Carboxy-7-carbaguanine => 7-Cyano-7-carbaguanine. 2 ATP + Ammonia + 7-Carboxy-7-carbaguanine <=> 2 AMP + 2 Diphosphate + 7-Cyano-7-carbaguanine (R09978, EC 6.3.4.20). Catalysed by 7-cyano-7-deazaguanine synthase: queC (GXP70_19675).
Step 8: 7-Cyano-7-carbaguanine => 7-Aminomethyl-7-carbaguanine. 7-Aminomethyl-7-carbaguanine + 2 NADP+ <=> 7-Cyano-7-carbaguanine + 2 NADPH + 2 H+ (R07605, EC 1.7.1.13). Catalysed by 7-cyano-7-deazaguanine reductase: queF (GXP70_05665).

Reaction sequence 3:
Step 1: GTP => (8S)-3',8-Cyclo-7,8-dihydroguanosine 5'-triphosphate. GTP + S-Adenosyl-L-methionine + Reduced acceptor <=> (8S)-3',8-Cyclo-7,8-dihydroguanosine 5'-triphosphate + 5'-Deoxyadenosine + L-Methionine + Acceptor (R09394, EC 4.1.99.22). Catalysed by GTP 3',8-cyclase: moaA (GXP70_09210).
Step 2: (8S)-3',8-Cyclo-7,8-dihydroguanosine 5'-triphosphate => Precursor Z. (8S)-3',8-Cyclo-7,8-dihydroguanosine 5'-triphosphate + H2O <=> Precursor Z + Diphosphate (R11372, EC 4.6.1.17). Catalysed by cyclic pyranopterin monophosphate synthase: moaC (GXP70_25620).
Step 3: Precursor Z => Molybdopterin. Precursor Z + 2 Thiocarboxy-[sulfur-carrier protein] <=> Molybdopterin + 2 Sulfur-carrier protein (R09395, EC 2.8.1.12). Catalysed by MoaE-MoaD fusion protein: GXP70_09205.
Step 4: Molybdopterin => Adenylated molybdopterin. ATP + Molybdopterin <=> Diphosphate + Adenylated molybdopterin (R09726, EC 2.7.7.75). Catalysed by molybdopterin adenylyltransferase: GXP70_25615.
Step 5: Adenylated molybdopterin => Molybdoenzyme molybdenum cofactor. Adenylated molybdopterin + Molybdate <=> Molybdoenzyme molybdenum cofactor + AMP + H2O (R09735, EC 2.10.1.1). Catalysed by molybdopterin molybdotransferase: GXP70_24800.

Further reactions:
* GTP => 2,5-Diamino-6-(5-phospho-D-ribosylamino)pyrimidin-4(3H)-one. GTP + 4 H2O <=> Formate + 2,5-Diamino-6-(5-phospho-D-ribosylamino)pyrimidin-4(3H)-one + 2 Orthophosphate (R00425, EC 3.5.4.25). Catalysed by GTP cyclohydrolase II: GXP70_28675; 3,4-dihydroxy 2-butanone 4-phosphate synthase / GTP cyclohydrolase II: GXP70_11455.
* 7,8-Dihydroneopterin 3'-triphosphate => 6-Pyruvoyltetrahydropterin. 7,8-Dihydroneopterin 3'-triphosphate <=> 6-Pyruvoyltetrahydropterin + Triphosphate (R04286, EC 4.2.3.12). Catalysed by 6-pyruvoyltetrahydropterin/6-carboxytetrahydropterin synthase: queD.
* 7,8-Dihydroneopterin => 7,8-Dihydroxanthopterin. 7,8-Dihydroneopterin + Oxygen <=> 7,8-Dihydroxanthopterin + Formate + Glycolaldehyde (R11037, EC 1.13.11.81). Catalysed by 7,8-dihydroneopterin aldolase/epimerase/oxygenase: folB.
* 7,8-Dihydroneopterin <=> 7,8-Dihydromonapterin (R11073, EC 5.1.99.8). Catalysed by 7,8-dihydroneopterin aldolase/epimerase/oxygenase: folB.
* Dihydrofolate <=> Folate. Dihydrofolate + NAD+ <=> Folate + NADH + H+ (R02235, EC 1.5.1.3). Catalysed by dihydrofolate reductase: folA.
* Folate => Tetrahydrofolate. Tetrahydrofolate + 2 NAD+ <=> Folate + 2 NADH + 2 H+ (R00937, EC 1.5.1.3). Catalysed by dihydrofolate reductase: folA.
* Tetrahydrofolate <=> THF-L-glutamate. ATP + Tetrahydrofolate + L-Glutamate <=> ADP + Orthophosphate + THF-L-glutamate (R00942, EC 6.3.2.17). Catalysed by dihydrofolate synthase / folylpolyglutamate synthase: GXP70_20260.
* Folate => Tetrahydrofolate. Tetrahydrofolate + 2 NADP+ <=> Folate + 2 NADPH + 2 H+ (R00940, EC 1.5.1.3). Catalysed by dihydrofolate reductase: folA.
* Dihydrofolate <=> Folate. Dihydrofolate + NADP+ <=> Folate + NADPH + H+ (R02236, EC 1.5.1.3). Catalysed by dihydrofolate reductase: folA.
* Tetrahydrobiopterin => 4a-Hydroxytetrahydrobiopterin. L-Phenylalanine + Tetrahydrobiopterin + Oxygen <=> L-Tyrosine + 4a-Hydroxytetrahydrobiopterin (R07211, EC 1.14.16.1). Catalysed by phenylalanine-4-hydroxylase: GXP70_13720.
* 4a-Hydroxytetrahydrobiopterin => Dihydrobiopterin. 4a-Hydroxytetrahydrobiopterin <=> Dihydrobiopterin + H2O (R04734, EC 4.2.1.96). Catalysed by 4a-hydroxytetrahydrobiopterin dehydratase: GXP70_01330.
* 7,8-Dihydrobiopterin => Tetrahydrobiopterin. Tetrahydrobiopterin + NADP+ <=> 7,8-Dihydrobiopterin + NADPH + H+ (R11765, EC 1.5.1.3). Catalysed by dihydrofolate reductase: folA.
* Molybdoenzyme molybdenum cofactor => Guanylyl molybdenum cofactor. Molybdoenzyme molybdenum cofactor + GTP <=> Guanylyl molybdenum cofactor + Diphosphate (R11581, EC 2.7.7.77). Catalysed by molybdenum cofactor guanylyltransferase: GXP70_28760.
* Molybdoenzyme molybdenum cofactor => Cytidylyl molybdenum cofactor. Molybdoenzyme molybdenum cofactor + CTP <=> Cytidylyl molybdenum cofactor + Diphosphate (R11582, EC 2.7.7.76). Catalysed by molybdenum cofactor cytidylyltransferase: GXP70_15725.
* 4-Amino-4-deoxychorismate => 4-Aminobenzoate. 4-Amino-4-deoxychorismate <=> 4-Aminobenzoate + Pyruvate (R05553, EC 4.1.3.38). Catalysed by 4-amino-4-deoxychorismate lyase: GXP70_01145.
* Chorismate => 4-Amino-4-deoxychorismate. Chorismate + 2 L-Glutamine + H2O <=> 4-Amino-4-deoxychorismate + 2 L-Glutamate + Ammonia (R12939, EC 2.6.1.123). Catalysed by 4-amino-4-deoxychorismate synthase (2-amino-4-deoxychorismate-forming) component II: pabA (GXP70_01140); 4-amino-4-deoxychorismate synthase (2-amino-4-deoxychorismate-forming) component I: GXP70_01135.
* THF-polyglutamate <=> THF-polyglutamate. ATP + THF-polyglutamate(n) + L-Glutamate <=> ADP + Orthophosphate + THF-polyglutamate(n+1) (R04241, EC 6.3.2.17). Catalysed by dihydrofolate synthase / folylpolyglutamate synthase: GXP70_20260.

This pathway is Folate biosynthesis - Paenibacillus lycopersici.
KEGG pathway plyc00790
Class: Metabolism > Metabolism of cofactors and vitamins

Modules complete in this genome:
* Tetrahydrofolate biosynthesis, GTP => THF (M00126)
* Molybdenum cofactor biosynthesis, GTP => molybdenum cofactor (M00880)
* PreQ1 biosynthesis, GTP => 7-Aminomethyl-7-deazaguanine (M00988)
